Ribosome 50S subunit in Bermanella marisrubri RED65

Genome GCF_012295615.1 (Gammaproteobacteria); 33 of 33 orthologous groups present.

- RplA, Ribosomal protein L1 (COG0081): HF888_RS14535 (WP_007018327.1, 231 aa)
- RplB, Ribosomal protein L2 (COG0090): HF888_RS01630 (WP_007017866.1, 274 aa)
- RplC, Ribosomal protein L3 (COG0087): HF888_RS01615 (WP_007017863.1, 212 aa)
- RplD, Ribosomal protein L4 (COG0088): HF888_RS01620 (WP_007017864.1, 200 aa)
- RplE, Ribosomal protein L5 (COG0094): HF888_RS01675 (WP_007017875.1, 179 aa)
- RplF, Ribosomal protein L6P/L9E (COG0097): HF888_RS01690 (WP_007017878.1, 177 aa)
- RplI, Ribosomal protein L9 (COG0359): HF888_RS12805 (WP_007016543.1, 149 aa)
- RplJ, Ribosomal protein L10 (COG0244): HF888_RS14530 (WP_007018326.1, 164 aa)
- RplK, Ribosomal protein L11 (COG0080): HF888_RS14540 (WP_007018328.1, 142 aa)
- RplL, Ribosomal protein L7/L12 (COG0222): HF888_RS14525 (WP_007018325.1, 124 aa), HF888_RS16575 (WP_007018303.1, 435 aa)
- RplM, Ribosomal protein L13 (COG0102): HF888_RS04200 (WP_168367038.1, 142 aa)
- RplN, Ribosomal protein L14 (COG0093): HF888_RS01665 (WP_007017873.1, 122 aa)
- RplO, Ribosomal protein L15 (COG0200): HF888_RS01710 (WP_007017882.1, 144 aa)
- RplP, Ribosomal protein L16/L10AE (COG0197): HF888_RS01650 (WP_007017870.1, 136 aa)
- RplQ, Ribosomal protein L17 (COG0203): HF888_RS01745 (WP_007017890.1, 130 aa)
- RplR, Ribosomal protein L18 (COG0256): HF888_RS01695 (WP_007017879.1, 116 aa)
- RplS, Ribosomal protein L19 (COG0335): HF888_RS04195 (WP_007016751.1, 120 aa)
- RplT, Ribosomal protein L20 (COG0292): HF888_RS10170 (WP_007017213.1, 117 aa)
- RplU, Ribosomal protein L21 (COG0261): HF888_RS12785 (WP_007016538.1, 103 aa)
- RplV, Ribosomal protein L22 (COG0091): HF888_RS01640 (WP_007017868.1, 110 aa)
- RplW, Ribosomal protein L23 (COG0089): HF888_RS01625 (WP_007017865.1, 98 aa)
- RplX, Ribosomal protein L24 (COG0198): HF888_RS01670 (WP_007017874.1, 105 aa)
- RplY, Ribosomal protein L25 (general stress protein Ctc) (COG1825): HF888_RS02505 (WP_007018738.1, 211 aa)
- RpmA, Ribosomal protein L27 (COG0211): HF888_RS12780 (WP_007016537.1, 87 aa)
- RpmB, Ribosomal protein L28 (COG0227): HF888_RS00635 (WP_007018121.1, 78 aa)
- RpmC, Ribosomal protein L29 (COG0255): HF888_RS01655 (WP_007017871.1, 63 aa)
- RpmD, Ribosomal protein L30/L7E (COG1841): HF888_RS01705 (WP_007017881.1, 59 aa)
- RpmE, Ribosomal protein L31 (COG0254): HF888_RS01575 (WP_007017855.1, 71 aa)
- RpmF, Ribosomal protein L32 (COG0333): HF888_RS07515 (WP_007017710.1, 59 aa)
- RpmG, Ribosomal protein L33 (COG0267): HF888_RS00630 (WP_133308479.1, 55 aa)
- RpmH, Ribosomal protein L34 (COG0230): HF888_RS00295 (WP_007019260.1, 44 aa)
- RpmI, Ribosomal protein L35 (COG0291): HF888_RS10175 (WP_007017214.1, 65 aa)
- RpmJ, Ribosomal protein L36 (COG0257): HF888_RS01720 (WP_007017885.1, 37 aa)
